Tryptophan metabolism in unclassified Evtepia (metagenomic species pangenome msp_1091)
Subsystem of Gut microbiome atlas model msp_1091, a genome-scale metabolic model of unclassified Evtepia (metagenomic species pangenome msp_1091). It holds 3 reactions.
The model file names no subsystems; reactions are grouped by the subsystem or pathway that their identifiers have in BiGG, VMH, KEGG or MetaCyc, so a group may be only a fragment of its pathway.

reaction | equation | compartment | EC | gene rule | PMID
Indole-3-acetaldehyde:NAD+ oxidoreductase | H2O + NAD + Indoleacetaldehyde -> NADH + 2 H+ + Indoleacetate | cytosol | 1.2.1.3 | - | -
Indole-3-acetamide amidohydrolase | H2O + Indole-3-acetamide -> NH3 + Indoleacetate | cytosol | 3.5.1.4 | - | -
5-Hydroxyindoleacetaldehyde:NAD+ oxidoreductase | H2O + NAD + 5-Hydroxyindoleacetaldehyde -> NADH + 2 H+ + 5-Hydroxyindoleacetate | cytosol | 1.2.1.3 | - | -